Organism: Bifidobacterium margollesii. Proteins placed by automatic annotation (unreviewed entries).

Member: glycerol-3-phosphate dehydrogenase [NAD(P)(+)] (EC 1.1.1.94); glycerol-3-phosphate dehydrogenase (NAD(+)) (EC 1.1.1.8). Genes: gpsA (Uis1B_0789, A0A2N5JB62)
  sn-glycerol 3-phosphate + NAD(+) = dihydroxyacetone phosphate + NADH + H(+) [RHEA:11092]
  sn-glycerol 3-phosphate + NADP(+) = dihydroxyacetone phosphate + NADPH + H(+) [RHEA:11096]

Pathway: glycerophospholipid metabolism (membrane lipid metabolism) in Bifidobacterium margollesii.
